A KEGG organism pathway
Organism: Heliomicrobium modesticaldum (Prokaryotes > Bacteria > Clostridia > Heliomicrobium)
The steps and any description are KEGG's general ones. This genome's genes are matched to them by orthology.

## Genes
* HM1_0408: DNA polymerase iii polc-type [K02342; EC 2.7.7.7]
* dnaE (HM1_0084): DNA polymerase iii alpha subunit, putative [K02337; EC 2.7.7.7]
* polC (HM1_2272): DNA polymerase iii, alpha subunit, gram-positive type [K03763; EC 2.7.7.7]
* dnaX (HM1_0813): DNA polymerase iii gamma/tau subunit [K02343; EC 2.7.7.7]
* holB (HM1_0758): DNA polymerase iii delta prime subunit, putative [K02341; EC 2.7.7.7]
* holA (HM1_2426): DNA polymerase iii, delta subunit, putative [K02340; EC 2.7.7.7]
* dnaN (HM1_0904): DNA polymerase iii, beta subunit [K02338; EC 2.7.7.7]
* dnaB (HM1_0975): replicative DNA helicase [K02314; EC 5.6.2.3]
* dnaG (HM1_1994): DNA primase [K02316; EC 2.7.7.101]
* ssb (HM1_0970): single-strand binding protein [K03111]
* rnhA (HM1_2808): ribonuclease h [K03469; EC 3.1.26.4]
* rnhB (HM1_2192): ribonuclease hii [K03470; EC 3.1.26.4]
* polA (HM1_1748): DNA polymerase i [K02335; EC 2.7.7.7]
* ligA (HM1_3028): DNA ligase, nad-dependent [K01972; EC 6.5.1.2]

Name of this pathway: DNA replication - Heliomicrobium modesticaldum
KEGG pathway hmo03030
Class: Genetic Information Processing > Replication and repair

A complex network of interacting proteins and enzymes is required for DNA replication. Generally, DNA replication follows a multistep enzymatic pathway. At the DNA replication fork, a DNA helicase (DnaB or MCM complex) precedes the DNA synthetic machinery and unwinds the duplex parental DNA in cooperation with the SSB or RPA. On the leading strand, replication occurs continuously in a 5 to 3 direction, whereas on the lagging strand, DNA replication occurs discontinuously by synthesis and joining of short Okazaki fragments. In prokaryotes, the leading strand replication apparatus consists of a DNA polymerase (pol III core), a sliding clamp (beta), and a clamp loader (gamma delta complex). The DNA primase (DnaG) is needed to form RNA primers. Normally, during replication of the lagging-strand DNA template, an RNA primer is removed either by an RNase H or by the 5 to 3 exonuclease activity of DNA pol I, and the DNA ligase joins the Okazaki fragments. In eukaryotes, three DNA polymerases (alpha, delta, and epsilon) have been identified. DNA primase forms a permanent complex with DNA polymerase alpha. PCNA and RFC function as a clamp and a clamp loader. FEN 1 and RNase H1 remove the RNA from the Okazaki fragments and DNA ligase I joins the DNA.
